Reactions with no subsystem in Polaribacter dokdonensis DSW 5
Subsystem of EMBL GEMs Polaribacter dokdonensis DSW 5, a genome-scale metabolic model of Polaribacter dokdonensis DSW 5. It holds 21 reactions and 16 genes.

reaction | equation | compartment | EC | gene rule | PMID
Arsenate reductase (thioredoxin) | Arsenate + Reduced thioredoxin → Arsenite + H2O + Oxidized thioredoxin | cytosol | 1.20.4.4 | WP_053974385.1 | -
Oxygen Independent coproporphyrinogen-III oxidase | 2 S-Adenosyl-L-methionine + Coproporphyrinogen III + 2 Nicotinamide adenine dinucleotide phosphate - reduced + 2 Ferredoxin (oxidized form 4:2) → 2 CO2 + 2 5'-Deoxyadenosine + 2 H+ + 2 L-Methionine + 2 Nicotinamide adenine dinucleotide phosphate + Protoporphyrinogen IX + 2 Ferredoxin (reduced form 4:2) | cytosol | - | WP_053973233.1 | -
Biomass reaction | 0.000215957 10-Formyltetrahydrofolate + 0.497466 L-Alanine + 0.000215957 S-Adenosyl-L-methionine + 0.286451 L-Arginine + 0.233442 L-Asparagine + 0.233442 L-Aspartate + 52.4155 ATP + 0.00504062 Calcium + 0.00504062 Chloride + 0.000557809 Coenzyme A + 9.68419e-05 Co2+ + 0.129292 CTP + 0.000686609 Cu2+ + 0.0886878 L-Cysteine + 0.0253397 DATP + 0.0261638 DCTP + 0.0261638 DGTP + 0.0253397 DTTP + 0.000215957 Flavin adenine dinucleotide oxidized + 0.00650293 Fe2+ + 0.00756142 Fe3+ + 0.254849 L-Glutamine + 0.254849 L-Glutamate + 0.59329 Glycine + 0.208303 GTP + 47.0666 H2O + 0.0917461 L-Histidine + 0.281354 L-Isoleucine + 0.189029 Potassium + 0.436303 L-Leucine + 0.332324 L-Lysine + 0.148832 L-Methionine + 0.00840103 Magnesium + 0.000215957 5,10-Methylenetetrahydrofolate + 0.000669178 Mn2+ + 9.68419e-05 Menaquinol 8 + 0.00177318 Nicotinamide adenine dinucleotide + 0.000432883 Nicotinamide adenine dinucleotide phosphate + 0.179414 L-Phenylalanine + 0.214074 L-Proline + 0.000215957 Pyridoxal 5'-phosphate + 0.000215957 Riboflavin + 0.208977 L-Serine + 0.004201 Sulfate + 0.000215957 5,6,7,8-Tetrahydrofolate + 0.000215957 Thiamine diphosphate + 0.245675 L-Threonine + 0.0550478 L-Tryptophan + 0.133541 L-Tyrosine + 0.0968419 Undecaprenyl-diphospho-N-acetylmuramoyl-(N-acetylglucosamine)-L-ala-D-glu-meso-2,6-diaminopimeloyl-D-ala-D-ala + 0.139553 UTP + 0.409798 L-Valine + 0.000330231 Zinc → 52.2462 ADP + 52.2462 H+ + 52.242 Phosphate + 0.749462 Diphosphate | cytosol | - | - | -
CYSS2 | O-Acetyl-L-serine + Thiosulfate → Acetate + S-Sulfo-L-cysteine | cytosol | 2.5.1.47 | WP_053974280.1 | -
Cysteine transaminase irreversible | L-Glutamate + Mercaptopyruvate → 2-Oxoglutarate + L-Cysteine | cytosol | 2.6.1.3 | WP_053975035.1 | -
O succinylhomoserine lyase  L cysteine | L-Cysteine + O-Succinyl-L-homoserine → H+ + Succinate + L Cystathionine | cytosol | - | - | -
Cystathionine g lyase | H2O + L Cystathionine → 2-Oxobutanoate + L-Cysteine + Ammonium | cytosol | - | WP_053974014.1 | -
Cystathionine b lyase | H2O + L Cystathionine → L-Homocysteine + Ammonium + Pyruvate | cytosol | - | WP_053974657.1 | -
Cystathionine b synthase | L-Homocysteine + L-Serine → H2O + L Cystathionine | cytosol | - | - | -
L-alanine dehydrogenase | H+ + Nicotinamide adenine dinucleotide - reduced + Ammonium + Pyruvate → L-Alanine + H2O + Nicotinamide adenine dinucleotide | cytosol | 1.4.1.1 | WP_053974787.1 | -
3 hydroxyacyl CoA dehydratase  3 hydroxydodecanoyl CoA | (S)-3-Hydroxydodecanoyl-CoA ⇌ H2O + Trans Dodec 2 enoyl CoA | cytosol | - | WP_053973304.1 | -
NAD(P)H-flavin oxidoreductase | Reduced FMN + Nicotinamide adenine dinucleotide phosphate → FMN + H+ + Nicotinamide adenine dinucleotide phosphate - reduced | cytosol | 1.5.1.39 | - | -
3 hydroxyacyl CoA dehydrogenase  acetoacetyl CoA | Acetoacetyl-CoA + H+ + Nicotinamide adenine dinucleotide - reduced ⇌ Nicotinamide adenine dinucleotide + S 3 Hydroxybutyryl CoA | cytosol | - | WP_053972868.1 or WP_053974650.1 | -
3 hydroxyacyl CoA dehydratase  3 hydroxybutanoyl CoA | S 3 Hydroxybutyryl CoA ⇌ Crotonoyl-CoA + H2O | cytosol | - | WP_053973304.1 | -
Hydroxymethylglutaryl CoA synthase (ir) | Acetoacetyl-CoA + Acetyl-CoA + H2O → Coenzyme A + H+ + Hydroxymethylglutaryl CoA | cytosol | 2.3.3.10 | - | -
Hydroxymethylglutaryl CoA reductase (ir) | 2 H+ + 2 Nicotinamide adenine dinucleotide phosphate - reduced + Hydroxymethylglutaryl CoA → Coenzyme A + 2 Nicotinamide adenine dinucleotide phosphate + R Mevalonate | cytosol | 1.1.1.34 | WP_053974260.1 | -
IMP cyclohydrolase | 5-Formamido-1-(5-phospho-D-ribosyl)imidazole-4-carboxamide → H2O + IMP | cytosol | 3.5.4.10 | WP_053973384.1 | -
Acetohydroxy acid isomeroreductase | (S)-2-Acetolactate + H+ + Nicotinamide adenine dinucleotide phosphate - reduced → (R)-2,3-Dihydroxy-3-methylbutanoate + Nicotinamide adenine dinucleotide phosphate | cytosol | 1.1.1.86 | WP_053973546.1 | -
Phosphoglycerate kinase | 3-Phospho-D-glyceroyl phosphate + ADP ⇌ 3-Phospho-D-glycerate + ATP | cytosol | - | WP_053973723.1 | -
Phosphoglycerate mutase | 3-Phospho-D-glycerate ⇌ D-Glycerate 2-phosphate | cytosol | 5.4.2.12 | WP_053974030.1 | -
PPGKr | D-Glucose 6-phosphate + H2O → D-Glucose + Phosphate | cytosol | 3.1.3.9 | WP_053975349.1 | -

Genes: WP_053974787.1, WP_053974385.1, WP_053973233.1, WP_053974280.1, WP_053975035.1, WP_053974014.1, WP_053974657.1, WP_053973304.1, WP_053972868.1, WP_053974650.1, WP_053974260.1, WP_053973384.1, WP_053973546.1, WP_053973723.1, WP_053974030.1, WP_053975349.1